One subsystem of Gut microbiome atlas model msp_1438, a genome-scale metabolic model of unclassified Ruminococcaceae (metagenomic species pangenome msp_1438): 10 reactions.
The model file names no subsystems; reactions are grouped by the subsystem or pathway that their identifiers have in BiGG, VMH, KEGG or MetaCyc, so a group may be only a fragment of its pathway.

1. UDP-N-acetylmuramoyl-L-alanyl-D-glutamate:L-lysine ligase, EC 6.3.2.7
   ATP + L-Lysine + UDP-N-acetylmuramoyl-L-alanyl-D-glutamate => ADP + Phosphate + H+ + UDP-N-acetylmuramoyl-L-alanyl-D-glutamyl-L-lysine  (cytosol)

2. UDP-N-acetylmuramoyl-L-alanyl-D-glutamyl-L-lysine:alanyl-D-alanine, EC 6.3.2.10
   ATP + Ala-Ala + UDP-N-acetylmuramoyl-L-alanyl-D-glutamyl-L-lysine => ADP + Phosphate + H+ + UDP-N-acetylmuramoyl-L-alanyl-D-glutamyl-L-lysyl-D-alanyl-D-alanine  (cytosol)

3. UDP-N-acetylmuramoyl-L-alanyl-D-glutamate:L-lysine ligase, EC 6.3.2.7
   ATP + L-Lysine + UDP-N-acetylmuramoyl-L-alanyl-D-glutamate => ADP + Phosphate + H+ + UDP-N-acetylmuramoyl-L-alanyl-gamma-D-glutamyl-L-lysine  (cytosol)

4. UDP-N-acetylmuramoyl-L-alanyl-D-glutamyl-L-lysine:alanyl-D-alanine, EC 6.3.2.10
   ATP + Ala-Ala + UDP-N-acetylmuramoyl-L-alanyl-gamma-D-glutamyl-L-lysine => ADP + Phosphate + H+ + UDPMurAc(oyl-L-Ala-D-gamma-Glu-L-Lys-D-Ala-D-Ala)  (cytosol)

5. UDPMurAc(oyl-L-Ala-D-gamma-Glu-L-Lys-D-Ala-D-Ala):undecaprenyl-, EC 2.7.8.13
   Undecaprenylphosphate + UDPMurAc(oyl-L-Ala-D-gamma-Glu-L-Lys-D-Ala-D-Ala) <=> UMP + MurAc(oyl-L-Ala-D-gamma-Glu-L-Lys-D-Ala-D-Ala)-diphospho- undecaprenol  (cytosol)

6. UDPMurAc(oyl-L-Ala-D-gamma-Glu-L-Lys-D-Ala-D-Ala):undecaprenyl-, EC 2.7.8.13
   Undecaprenylphosphate + UDP-N-acetylmuramoyl-L-alanyl-D-glutamyl-6-carboxy-L-lysyl-D-alanyl- D-alanine <=> UMP + Undecaprenyl-diphospho-N-acetylmuramoyl-L-alanyl-D-glutamyl-meso-2-6-diaminopimeloyl-D-alanyl-D-alanine  (cytosol)

7. UDP-N-acetylglucosamine-N-acetylmuramyl-(pentapeptide)pyrophosphoryl-undecaprenol N-acetylglucosamine transferase, EC 2.4.1.227
   UDP-N-acetylglucosamine + Undecaprenyl-diphospho-N-acetylmuramoyl-L-alanyl-D-glutamyl-meso-2-6-diaminopimeloyl-D-alanyl-D-alanine <=> UDP + Undecaprenyl-diphospho-N-acetylmuramoyl--N-acetylglucosamine-L-ala-D-glu-meso-2-6-diaminopimeloyl-D-ala-D-ala  (cytosol)

8. UDP-N-acetylglucosamine-N-acetylmuramyl-(pentapeptide)pyrophosphoryl-undecaprenol N-acetylglucosamine transferase, EC 2.4.1.227
   UDP-N-acetylglucosamine + MurAc(oyl-L-Ala-D-gamma-Glu-L-Lys-D-Ala-D-Ala)-diphospho- undecaprenol <=> UDP + Undecaprenyl-diphospho-N-acetylmuramoyl-(N-acetylglucosamine)-L-alanyl-gamma-D-glutamyl-L-lysyl-D-alanyl-D-alanine  (cytosol)

9. Undecaprenyl-diphospho-N-acetylmuramoyl-(N-acetylglucosamine)-, EC 6.3.1.2
   ATP + NH3 + Undecaprenyl-diphospho-N-acetylmuramoyl-(N-acetylglucosamine)-L-alanyl-gamma-D-glutamyl-L-lysyl-D-alanyl-D-alanine => ADP + Phosphate + H+ + Undecaprenyl-diphospho-N-acetylmuramoyl-(N-acetylglucosamine)-L-alanyl-D-isoglutaminyl-L-lysyl-D-alanyl-D-alanine  (cytosol)

10. Undecaprenyl-diphosphate phosphohydrolase, EC 3.6.1.27
   H2O + Bactoprenyl diphosphate => Phosphate + H+ + Undecaprenylphosphate  (cytosol)

Subsystem: Peptidoglycan biosynthesis